XMP biosynthesis via de novo pathway in Acetobacter orientalis

Class: Purine metabolism. Proteins placed by automatic annotation (unreviewed entries).

Sub-pathway: XMP from IMP
Step 1 of 1: IMP dehydrogenase (EC 1.1.1.205). Genes: guaB (Abor_017_049, A0A252BBF0)
  IMP + NAD(+) + H2O = XMP + NADH + H(+) [RHEA:11708]
